Aminobenzoate degradation - Spirosoma rhododendri
KEGG pathway srho00627
Organism: Spirosoma rhododendri (Prokaryotes > Bacteria > Bacteroidota > Spirosoma)
Genes are placed on KEGG's reference pathway by orthology. The organism may not use every step.
Class: Metabolism > Xenobiotics biodegradation and metabolism

Reactions:
- 4-Hydroxybenzaldehyde => 4-Hydroxybenzoate. 4-Hydroxybenzaldehyde + NAD+ + H2O <=> 4-Hydroxybenzoate + NADH + H+ (R01293, EC 1.2.1.28). Catalysed by benzaldehyde dehydrogenase (NAD): HH216_13945.
- Links Ferulate and Feruloyl-CoA. Ferulate + CoA + ATP <=> Feruloyl-CoA + Products of ATP breakdown (R05744, EC 6.2.1.34). Catalysed by trans-feruloyl-CoA synthase: HH216_17385.
- Benzaldehyde => Benzoate. Benzaldehyde + NAD+ + H2O <=> Benzoate + NADH + H+ (R01419, EC 1.2.1.28). Catalysed by benzaldehyde dehydrogenase (NAD): HH216_13945.
- Thiobenzamide => Thiobenzamide S-oxide. Thiobenzamide + Oxygen + NADPH + H+ <=> Thiobenzamide S-oxide + NADP+ + H2O (R07836, EC 1.14.13.-). Catalysed by monooxygenase: HH216_19640.
- Thiobenzamide S-oxide => Thiobenzamide S,S-dioxide. Thiobenzamide S-oxide + NADPH + H+ + Oxygen <=> Thiobenzamide S,S-dioxide + NADP+ + H2O (R07837, EC 1.14.13.-). Catalysed by monooxygenase: HH216_19640.
- Benzonitrile => Benzoate. Benzonitrile + 2 H2O <=> Benzoate + Ammonia (R05591, EC 3.5.5.1). Catalysed by nitrilase: HH216_18315.
- Benzamide => Benzoate. Benzamide + H2O <=> Benzoate + Ammonia (R05590, EC 3.5.1.4). Catalysed by amidase: HH216_08630, HH216_22145.
